One subsystem of EMBL GEMs Cellulophaga fucicola DSM 24786, a genome-scale metabolic model of Cellulophaga fucicola DSM 24786: 3 reactions.
The model file names no subsystems; reactions are grouped by the subsystem or pathway that their identifiers have in BiGG, VMH, KEGG or MetaCyc, so a group may be only a fragment of its pathway.

reaction | equation | compartment | EC | gene rule | PMID
Stearoyl CoA desaturase  n C180CoA   n C181CoA | H+ + NADPH + O2 + Stearoyl-CoA (n-C18:0CoA) -> 2 H2O + NADP+ + Octadecenoyl-CoA (n-C18:1CoA) | cytosol | 1.14.19.1 | - | -
FAO10 | ATP + 9 CoA + 7 FAD + 8 H2O + 8 NAD+ + Octadecenoate (n-C18:1) -> 9 Acetyl-CoA + AMP + 7 FADH2 + 8 H+ + 8 NADH + Diphosphate | cytosol | - | - | -
Fatty acid oxidation (octadecanoate) | ATP + 9 CoA + 8 FAD + 8 H2O + 8 NAD+ + Octadecanoate (n-C18:0) -> 9 Acetyl-CoA + AMP + 8 FADH2 + 8 H+ + 8 NADH + Diphosphate | cytosol | - | - | -

Subsystem: Fatty Acid Metabolism